Solute transport > primary active transport > VHP PPase family > proton-translocating pyrophosphatase (VHP1)
Triticum dicoccoides, MapMan bin assignment (PLAZA 5.0)

Identifier: 24.1.4.1
Parent bin: Solute transport > primary active transport > VHP PPase family

Genes assigned to this bin (7):
LOC119278836, LOC119327172, LOC119343077, LOC119336913, TRIDC7AG017020, LOC119366471, TRIDC7AG072580
